ADP-L-glycero-beta-D-manno-heptose biosynthesis in Spirosoma arboris

Class: Nucleotide-sugar biosynthesis. Proteins placed by automatic annotation (unreviewed entries).

Sub-pathway: ADP-L-glycero-beta-D-manno-heptose from D-glycero-beta-D-manno-heptose 7-phosphate
Step 4 of 4: ADP-glyceromanno-heptose 6-epimerase (EC 5.1.3.20). Genes: rfaD (GO755_37745, A0A7K1SPV6)
  ADP-D-glycero-beta-D-manno-heptose = ADP-L-glycero-beta-D-manno-heptose [RHEA:17577]
